Organism: Coffea canephora
Source: MapMan bin assignment (PLAZA 5.0)

Genes assigned to this bin (3):
- Cc04_g17240
- Cc09_g08720
- Cc11_g13750

MapMan bin: Protein modification > glycosylation > O-linked glycosylation > hydroxyproline O-linked glycosylation > hydroxyproline-O-galactosyltransferase (GALT)
Identifier: 18.1.2.1.5
Parent bin: Protein modification > glycosylation > O-linked glycosylation > hydroxyproline O-linked glycosylation
